A KEGG organism pathway
Organism: Aquabacter sp. L1I39 (Prokaryotes > Bacteria > Alphaproteobacteria > Aquabacter)
The steps and any description are KEGG's general ones. This genome's genes are matched to them by orthology.

Reaction sequence 1
(1) 5-Phospho-alpha-D-ribose 1-diphosphate + L-Glutamine => 5-Phosphoribosylamine. 5-Phosphoribosylamine + Diphosphate + L-Glutamate <=> L-Glutamine + 5-Phospho-alpha-D-ribose 1-diphosphate + H2O (R01072, EC 2.4.2.14). Catalysed by amidophosphoribosyltransferase: J5J86_04315.
(2) 5-Phosphoribosylamine => 5'-Phosphoribosylglycinamide. ATP + 5-Phosphoribosylamine + Glycine <=> ADP + Orthophosphate + 5'-Phosphoribosylglycinamide (R04144, EC 6.3.4.13). Catalysed by phosphoribosylamine---glycine ligase: purD (J5J86_08845).
(3) 5'-Phosphoribosylglycinamide => 5'-Phosphoribosyl-N-formylglycinamide. 10-Formyltetrahydrofolate + 5'-Phosphoribosylglycinamide <=> Tetrahydrofolate + 5'-Phosphoribosyl-N-formylglycinamide (R04325, EC 2.1.2.2). Catalysed by phosphoribosylglycinamide formyltransferase 1: J5J86_14275.
(4) 5'-Phosphoribosyl-N-formylglycinamide => 2-(Formamido)-N1-(5'-phosphoribosyl)acetamidine. ATP + 5'-Phosphoribosyl-N-formylglycinamide + L-Glutamine + H2O <=> ADP + Orthophosphate + 2-(Formamido)-N1-(5'-phosphoribosyl)acetamidine + L-Glutamate (R04463, EC 6.3.5.3). Catalysed by phosphoribosylformylglycinamidine synthase subunit PurS: purS (J5J86_12060); phosphoribosylformylglycinamidine synthase subunit PurQ / glutaminase: purQ (J5J86_12065); phosphoribosylformylglycinamidine synthase subunit PurL: purL (J5J86_12070).
(5) 2-(Formamido)-N1-(5'-phosphoribosyl)acetamidine => Aminoimidazole ribotide. ATP + 2-(Formamido)-N1-(5'-phosphoribosyl)acetamidine <=> ADP + Orthophosphate + Aminoimidazole ribotide (R04208, EC 6.3.3.1). Catalysed by phosphoribosylformylglycinamidine cyclo-ligase: J5J86_14270.
(6) Aminoimidazole ribotide => 5-Carboxyamino-1-(5-phospho-D-ribosyl)imidazole. ATP + Aminoimidazole ribotide + HCO3- <=> ADP + Orthophosphate + 5-Carboxyamino-1-(5-phospho-D-ribosyl)imidazole (R07404, EC 6.3.4.18). Catalysed by 5-(carboxyamino)imidazole ribonucleotide synthase: J5J86_12560.
(7) 5-Carboxyamino-1-(5-phospho-D-ribosyl)imidazole <=> 1-(5-Phospho-D-ribosyl)-5-amino-4-imidazolecarboxylate (R07405, EC 5.4.99.18). Catalysed by 5-(carboxyamino)imidazole ribonucleotide mutase: purE (J5J86_12565).
(8) 1-(5-Phospho-D-ribosyl)-5-amino-4-imidazolecarboxylate <=> 1-(5'-Phosphoribosyl)-5-amino-4-(N-succinocarboxamide)-imidazole. ATP + 1-(5-Phospho-D-ribosyl)-5-amino-4-imidazolecarboxylate + L-Aspartate <=> ADP + Orthophosphate + 1-(5'-Phosphoribosyl)-5-amino-4-(N-succinocarboxamide)-imidazole (R04591, EC 6.3.2.6). Catalysed by phosphoribosylaminoimidazole-succinocarboxamide synthase: J5J86_12055.
(9) 1-(5'-Phosphoribosyl)-5-amino-4-(N-succinocarboxamide)-imidazole <=> 1-(5'-Phosphoribosyl)-5-amino-4-imidazolecarboxamide. 1-(5'-Phosphoribosyl)-5-amino-4-(N-succinocarboxamide)-imidazole <=> Fumarate + 1-(5'-Phosphoribosyl)-5-amino-4-imidazolecarboxamide (R04559, EC 4.3.2.2). Catalysed by adenylosuccinate lyase: J5J86_12095.
(10) 1-(5'-Phosphoribosyl)-5-amino-4-imidazolecarboxamide => 1-(5'-Phosphoribosyl)-5-formamido-4-imidazolecarboxamide. 10-Formyltetrahydrofolate + 1-(5'-Phosphoribosyl)-5-amino-4-imidazolecarboxamide <=> Tetrahydrofolate + 1-(5'-Phosphoribosyl)-5-formamido-4-imidazolecarboxamide (R04560, EC 2.1.2.3). Catalysed by phosphoribosylaminoimidazolecarboxamide formyltransferase / IMP cyclohydrolase: purH (J5J86_07745).
(11) 1-(5'-Phosphoribosyl)-5-formamido-4-imidazolecarboxamide <=> IMP. IMP + H2O <=> 1-(5'-Phosphoribosyl)-5-formamido-4-imidazolecarboxamide (R01127, EC 3.5.4.10). Catalysed by phosphoribosylaminoimidazolecarboxamide formyltransferase / IMP cyclohydrolase: purH.

Reaction sequence 2
(1) IMP => Xanthosine 5'-phosphate. IMP + NAD+ + H2O <=> Xanthosine 5'-phosphate + NADH + H+ (R01130, EC 1.1.1.205). Catalysed by IMP dehydrogenase: guaB (J5J86_20525).
(2) Xanthosine 5'-phosphate => GMP. ATP + Xanthosine 5'-phosphate + Ammonia <=> AMP + Diphosphate + GMP (R01230, EC 6.3.5.2). Catalysed by GMP synthase (glutamine-hydrolysing): guaA (J5J86_09895), J5J86_12520, J5J86_24275. Alternatively: ATP + Xanthosine 5'-phosphate + L-Glutamine + H2O <=> AMP + Diphosphate + GMP + L-Glutamate (R01231, EC 6.3.5.2). Catalysed by GMP synthase (glutamine-hydrolysing): guaA, J5J86_12520, J5J86_24275.
(3) GMP <=> GDP. ATP + GMP <=> ADP + GDP (R00332, EC 2.7.4.8). Catalysed by guanylate kinase: gmk (J5J86_04395).
(4) GDP <=> GTP. ATP + GDP <=> ADP + GTP (R00330, EC 2.7.4.6). Catalysed by nucleoside-diphosphate kinase: ndk (J5J86_14295).

Reaction sequence 3
(1) IMP => N6-(1,2-Dicarboxyethyl)-AMP. GTP + IMP + L-Aspartate <=> GDP + Orthophosphate + N6-(1,2-Dicarboxyethyl)-AMP (R01135, EC 6.3.4.4). Catalysed by adenylosuccinate synthase: J5J86_07785.
(2) N6-(1,2-Dicarboxyethyl)-AMP => AMP. N6-(1,2-Dicarboxyethyl)-AMP <=> Fumarate + AMP (R01083, EC 4.3.2.2). Catalysed by adenylosuccinate lyase: J5J86_12095.
(3) AMP <=> ADP. ATP + AMP <=> 2 ADP (R00127, EC 2.7.4.3). Catalysed by adenylate kinase: J5J86_11830.
(4) ADP <=> ATP. ATP + NDP <=> ADP + Nucleoside triphosphate (R00331, EC 2.7.4.6). Catalysed by nucleoside-diphosphate kinase: ndk.

Reaction sequence 4
(1) ADP => dADP. dADP + Thioredoxin disulfide + H2O <=> Thioredoxin + ADP (R02017, EC 1.17.4.1). Catalysed by ribonucleoside-diphosphate reductase alpha chain: J5J86_02515.
(2) dADP <=> dATP. ATP + dADP <=> ADP + dATP (R01137, EC 2.7.4.6). Catalysed by nucleoside-diphosphate kinase: ndk.
(3) New starting compound: GDP => dGDP. dGDP + Thioredoxin disulfide + H2O <=> GDP + Thioredoxin (R02019, EC 1.17.4.1). Catalysed by ribonucleoside-diphosphate reductase alpha chain: J5J86_02515.
(4) dGDP <=> dGTP. ATP + dGDP <=> ADP + dGTP (R01857, EC 2.7.4.6). Catalysed by nucleoside-diphosphate kinase: ndk.
(5) New starting compound: CDP => dCDP. dCDP + Thioredoxin disulfide + H2O <=> Thioredoxin + CDP (R02024, EC 1.17.4.1). Catalysed by ribonucleoside-diphosphate reductase alpha chain: J5J86_02515.
(6) dCDP => dCTP. ATP + dCDP <=> ADP + dCTP (R02326, EC 2.7.4.6). Catalysed by nucleoside-diphosphate kinase: ndk.
(7) New starting compound: UDP => dUDP. dUDP + Thioredoxin disulfide + H2O <=> Thioredoxin + UDP (R02018, EC 1.17.4.1). Catalysed by ribonucleoside-diphosphate reductase alpha chain: J5J86_02515.
(8) dUDP => dUTP. ATP + dUDP <=> ADP + dUTP (R02331, EC 2.7.4.6). Catalysed by nucleoside-diphosphate kinase: ndk.

Reaction sequence 5 (genes listed for only part of it)
(1) AMP => IMP. Reaction R00181. No gene is listed for this step.
(2) IMP => Inosine. IMP + H2O <=> Inosine + Orthophosphate (R01126, EC 3.1.3.5). Catalysed by 5'/3'-nucleotidase: surE (J5J86_17905).
(3) From the substrate of step 1: AMP => Adenosine. AMP + H2O <=> Adenosine + Orthophosphate (R00183, EC 3.1.3.5). Catalysed by 5'/3'-nucleotidase: surE.
(4) Adenosine => Inosine. Adenosine + H2O <=> Inosine + Ammonia (R01560, EC 3.5.4.4). Catalysed by adenosine deaminase: J5J86_07200; purine-nucleoside/S-methyl-5'-thioadenosine phosphorylase / adenosine deaminase: pgeF (J5J86_11335).
(5) Inosine <=> Hypoxanthine. Inosine + Orthophosphate <=> Hypoxanthine + alpha-D-Ribose 1-phosphate (R01863, EC 2.4.2.1). Catalysed by purine-nucleoside/S-methyl-5'-thioadenosine phosphorylase / adenosine deaminase: pgeF.
(6) Hypoxanthine => Xanthine. Reaction R01768 or R01769. No gene is listed for this step.
(7) Xanthine => Urate. Reaction R02103 or R02107. No gene is listed for this step.

Reaction sequence 6 (genes listed for only part of it)
(1) GMP => Guanosine. GMP + H2O <=> Guanosine + Orthophosphate (R01227, EC 3.1.3.5). Catalysed by 5'/3'-nucleotidase: surE.
(2) Guanosine <=> Guanine. Guanosine + Orthophosphate <=> Guanine + alpha-D-Ribose 1-phosphate (R02147, EC 2.4.2.1). Catalysed by purine-nucleoside/S-methyl-5'-thioadenosine phosphorylase / adenosine deaminase: pgeF.
(3) Guanine => Xanthine. Guanine + H2O <=> Xanthine + Ammonia (R01676, EC 3.5.4.3). Catalysed by guanine deaminase: guaD (J5J86_04675).
(4) Xanthine => Urate. Reaction R02103 or R02107. No gene is listed for this step.

Further reactions
- Urate => 5-Hydroxyisourate. Urate + NADH + H+ + Oxygen <=> 5-Hydroxyisourate + NAD+ + H2O (R09514, EC 1.14.13.113). Catalysed by FAD-dependent urate hydroxylase: J5J86_10785.
- 5-Hydroxyisourate => 5-Hydroxy-2-oxo-4-ureido-2,5-dihydro-1H-imidazole-5-carboxylate. 5-Hydroxyisourate + H2O <=> 5-Hydroxy-2-oxo-4-ureido-2,5-dihydro-1H-imidazole-5-carboxylate (R06601, EC 3.5.2.17). Catalysed by 5-hydroxyisourate hydrolase: uraH (J5J86_11195).
- (S)-Allantoin <=> Allantoate. (S)-Allantoin + H2O <=> Allantoate (R02425, EC 3.5.2.5). Catalysed by allantoinase: puuE (J5J86_11200).
- D-Ribose 5-phosphate => 5-Phospho-alpha-D-ribose 1-diphosphate. ATP + D-Ribose 5-phosphate <=> AMP + 5-Phospho-alpha-D-ribose 1-diphosphate (R01049, EC 2.7.6.1). Catalysed by ribose-phosphate pyrophosphokinase: J5J86_11345.
- 1-(5'-Phosphoribosyl)-5-amino-4-imidazolecarboxamide <=> 5-Amino-4-imidazolecarboxyamide. 1-(5'-Phosphoribosyl)-5-amino-4-imidazolecarboxamide + Diphosphate <=> 5-Amino-4-imidazolecarboxyamide + 5-Phospho-alpha-D-ribose 1-diphosphate (R04378, EC 2.4.2.7). Catalysed by adenine phosphoribosyltransferase: J5J86_21940.
- Hypoxanthine => IMP. IMP + Diphosphate <=> Hypoxanthine + 5-Phospho-alpha-D-ribose 1-diphosphate (R01132, EC 2.4.2.8). Catalysed by hypoxanthine phosphoribosyltransferase: hpt (J5J86_08415).
- dAMP <=> dADP. ATP + dAMP <=> ADP + dADP (R01547, EC 2.7.4.3). Catalysed by adenylate kinase: J5J86_11830.
- dAMP <=> Deoxyadenosine. dAMP + H2O <=> Deoxyadenosine + Orthophosphate (R02088, EC 3.1.3.5, 3.1.3.89). Catalysed by 5'/3'-nucleotidase: surE; 5'-nucleotidase: J5J86_18895.
- Deoxyadenosine => Deoxyinosine. Deoxyadenosine + H2O <=> Deoxyinosine + Ammonia (R02556, EC 3.5.4.4). Catalysed by adenosine deaminase: J5J86_07200.
- AMP <=> Adenine. AMP + Diphosphate <=> Adenine + 5-Phospho-alpha-D-ribose 1-diphosphate (R00190, EC 2.4.2.7). Catalysed by adenine phosphoribosyltransferase: J5J86_21940.
- Adenosine <=> Adenine. Adenosine + Orthophosphate <=> Adenine + alpha-D-Ribose 1-phosphate (R01561, EC 2.4.2.1). Catalysed by purine-nucleoside/S-methyl-5'-thioadenosine phosphorylase / adenosine deaminase: pgeF.
- Xanthine => Xanthosine 5'-phosphate. Xanthosine 5'-phosphate + Diphosphate <=> Xanthine + 5-Phospho-alpha-D-ribose 1-diphosphate (R02142, EC 2.4.2.8). Catalysed by hypoxanthine phosphoribosyltransferase: hpt.
- Xanthosine 5'-phosphate => Xanthosine. Xanthosine 5'-phosphate + H2O <=> Xanthosine + Orthophosphate (R02719, EC 3.1.3.5). Catalysed by 5'/3'-nucleotidase: surE.
- (S)-Allantoin <=> (R)(-)-Allantoin (R03925, EC 5.1.99.3). Catalysed by allantoin racemase: J5J86_09320, J5J86_15000.
- Allantoate => (S)-Ureidoglycine. Allantoate + H2O <=> (S)-Ureidoglycine + Ammonia + CO2 (R02423, EC 3.5.3.9). Catalysed by allantoate deiminase: J5J86_11205.
- (S)-Ureidoglycolate <=> Urea + Glyoxylate. (S)-Ureidoglycolate <=> Glyoxylate + Urea (R00776, EC 4.3.2.3). Catalysed by ureidoglycolate lyase: J5J86_22220.
- Urea => HCO3- + Ammonia. Urea + 2 H2O <=> HCO3- + 2 Ammonia (R13420, EC 3.5.1.5). Catalysed by urease subunit alpha: J5J86_00870, ureC (J5J86_09210); urease subunit beta: J5J86_00865; urease subunit gamma: J5J86_00860; urease subunit gamma/beta: J5J86_09225.
- Oxamate => Oxalate + Ammonia. Oxamate + H2O <=> Oxalate + Ammonia (R11617, EC 3.5.1.126). Catalysed by oxamate amidohydrolase: J5J86_03035.
- ATP => AMP. ATP + H2O <=> AMP + Diphosphate (R00087, EC 3.6.1.9). Catalysed by nucleoside triphosphate diphosphatase: mazG (J5J86_12365).
- Guanine => GMP. GMP + Diphosphate <=> Guanine + 5-Phospho-alpha-D-ribose 1-diphosphate (R01229, EC 2.4.2.8). Catalysed by hypoxanthine phosphoribosyltransferase: hpt.
- dGTP => dGMP. dGTP + H2O <=> dGMP + Diphosphate (R01855, EC 3.6.1.-). Catalysed by XTP/dITP diphosphohydrolase: rdgB (J5J86_18270).
- dGMP <=> Deoxyguanosine. dGMP + H2O <=> Deoxyguanosine + Orthophosphate (R01968, EC 3.1.3.5, 3.1.3.89). Catalysed by 5'/3'-nucleotidase: surE; 5'-nucleotidase: J5J86_18895.
- dGMP <=> dGDP. ATP + dGMP <=> ADP + dGDP (R02090, EC 2.7.4.8). Catalysed by guanylate kinase: gmk.
- N6-Succino-2-amino-2'-deoxyadenylate => dZMP. N6-Succino-2-amino-2'-deoxyadenylate <=> dZMP + Fumarate (R12851, EC 4.3.2.2). Catalysed by adenylosuccinate lyase: J5J86_12095.
- dZMP => dZDP. dZMP + ATP <=> dZDP + ADP (R12852, EC 2.7.4.8). Catalysed by guanylate kinase: gmk.
- dZDP => dZTP. dZDP + ATP <=> dZTP + ADP (R12853, EC 2.7.4.6). Catalysed by nucleoside-diphosphate kinase: ndk.
- dGTP => Deoxyguanosine. dGTP + H2O <=> Deoxyguanosine + Triphosphate (R01856, EC 3.1.5.1). Catalysed by dGTPase: J5J86_12185.
- GTP => GMP. GTP + H2O <=> GMP + Diphosphate (R00426, EC 3.6.1.9). Catalysed by nucleoside triphosphate diphosphatase: mazG.
- GTP => Guanosine 3'-diphosphate 5'-triphosphate. ATP + GTP <=> AMP + Guanosine 3'-diphosphate 5'-triphosphate (R00429, EC 2.7.6.5). Catalysed by GTP diphosphokinase / guanosine-3',5'-bis(diphosphate) 3'-diphosphatase: J5J86_16450.
- Guanosine 3'-diphosphate 5'-triphosphate <=> Guanosine 3',5'-bis(diphosphate). Guanosine 3'-diphosphate 5'-triphosphate + H2O <=> Guanosine 3',5'-bis(diphosphate) + Orthophosphate (R03409, EC 3.6.1.11, 3.6.1.40). Catalysed by exopolyphosphatase / guanosine-5'-triphosphate,3'-diphosphate pyrophosphatase: ppx (J5J86_21825), J5J86_21865.
- Guanosine 3',5'-bis(diphosphate) <=> GDP. Guanosine 3',5'-bis(diphosphate) + H2O <=> GDP + Diphosphate (R00336, EC 3.1.7.2). Catalysed by GTP diphosphokinase / guanosine-3',5'-bis(diphosphate) 3'-diphosphatase: J5J86_16450.
- IDP <=> ITP. ATP + IDP <=> ADP + ITP (R00722, EC 2.7.4.6). Catalysed by nucleoside-diphosphate kinase: ndk.
- ITP => IMP. ITP + H2O <=> IMP + Diphosphate (R00720, EC 3.6.1.66). Catalysed by XTP/dITP diphosphohydrolase: rdgB; nucleoside triphosphate diphosphatase: mazG.
- ADP-ribose => D-Ribose 5-phosphate. ADP-ribose + H2O <=> AMP + D-Ribose 5-phosphate (R01054, EC 3.6.1.13, 3.6.1.-). Catalysed by ADP-ribose diphosphatase: J5J86_07270.
- alpha-D-Ribose 1-phosphate <=> D-Ribose 5-phosphate (R01057, EC 5.4.2.2). Catalysed by phosphomannomutase / phosphoglucomutase: J5J86_03730.
- XTP => Xanthosine 5'-phosphate. XTP + H2O <=> Xanthosine 5'-phosphate + Diphosphate (R02720, EC 3.6.1.66). Catalysed by XTP/dITP diphosphohydrolase: rdgB.
- dIDP <=> dITP. ATP + dIDP <=> ADP + dITP (R03530, EC 2.7.4.6). Catalysed by nucleoside-diphosphate kinase: ndk.
- dITP => 2'-Deoxyinosine 5'-phosphate. dITP + H2O <=> 2'-Deoxyinosine 5'-phosphate + Diphosphate (R03531, EC 3.6.1.66). Catalysed by XTP/dITP diphosphohydrolase: rdgB.
- 2',3'-Cyclic AMP => 3'-AMP. 2',3'-Cyclic AMP + H2O <=> 3'-AMP (R03537, EC 3.1.4.16). Catalysed by 2',3'-cyclic-nucleotide 2'-phosphodiesterase: J5J86_00210.
- 3'-AMP => Adenosine. 3'-AMP + H2O <=> Adenosine + Orthophosphate (R01562, EC 3.1.3.6). Catalysed by 5'/3'-nucleotidase: surE.
- 2',3'-Cyclic GMP => Guanosine 3'-phosphate. 2',3'-Cyclic GMP + H2O <=> Guanosine 3'-phosphate (R05135, EC 3.1.4.16). Catalysed by 2',3'-cyclic-nucleotide 2'-phosphodiesterase: J5J86_00210.
- Guanosine 3'-phosphate => Guanosine. Guanosine 3'-phosphate + H2O <=> Guanosine + Orthophosphate (R02148, EC 3.1.3.6). Catalysed by 5'/3'-nucleotidase: surE.
- Sulfate => Adenylyl sulfate. ATP + Sulfate <=> Diphosphate + Adenylyl sulfate (R00529, EC 2.7.7.4). Catalysed by bifunctional enzyme CysN/CysC: cysN (J5J86_08635); sulfate adenylyltransferase subunit 2: cysD (J5J86_08630).
- Adenylyl sulfate => 3'-Phosphoadenylyl sulfate. ATP + Adenylyl sulfate <=> ADP + 3'-Phosphoadenylyl sulfate (R00509, EC 2.7.1.25). Catalysed by bifunctional enzyme CysN/CysC: cysN.

This pathway is Purine metabolism - Aquabacter sp. L1I39.
KEGG pathway aqi00230
Class: Metabolism > Nucleotide metabolism

Modules complete in this genome
- De novo purine biosynthesis, PRPP + glutamine => IMP (M00048)
- Adenine ribonucleotide biosynthesis, IMP => ADP,ATP (M00049)
- Guanine ribonucleotide biosynthesis, IMP => GDP,GTP (M00050)
- PRPP biosynthesis, ribose-5P => PRPP (M00005)
